Organism: Imtechella halotolerans JCM 17677, genome GCF_028743515.2 (Bacteroidota); 5 of 6 orthologous groups of one pathway present.

- GdhA, Glutamate dehydrogenase (COG0334; EC 1.4.1.2;EC 1.4.1.4): PT603_RS00050 (WP_008238548.1, 408 aa), PT603_RS08015 (WP_008239690.1, 367 aa), PT603_RS09775 (WP_274238211.1, 425 aa), PT603_RS10570 (WP_008236677.1, 447 aa)
  L-glutamate + NAD(+) + H2O = 2-oxoglutarate + NH4(+) + NADH + H(+); L-glutamate + NADP(+) + H2O = 2-oxoglutarate + NH4(+) + NADPH + H(+)
- GltB1, Glutamate synthase domain 1 (COG0067; EC 1.4.1.13): PT603_RS00035 (WP_008238554.1, 1499 aa)
  2 L-glutamate + NADP(+) = L-glutamine + 2-oxoglutarate + NADPH + H(+)
- GltB2, Glutamate synthase domain 2 (COG0069; EC 1.4.1.13): PT603_RS00035 (WP_008238554.1, 1499 aa)
  2 L-glutamate + NADP(+) = L-glutamine + 2-oxoglutarate + NADPH + H(+)
- GltB3, Glutamate synthase domain 3 (COG0070; EC 1.4.1.13): PT603_RS00035 (WP_008238554.1, 1499 aa)
  2 L-glutamate + NADP(+) = L-glutamine + 2-oxoglutarate + NADPH + H(+)
- GltD, NADPH-dependent glutamate synthase small chain (COG0493; EC 1.4.1.13): PT603_RS00030 (WP_008238556.1, 472 aa)
  2 L-glutamate + NADP(+) = L-glutamine + 2-oxoglutarate + NADPH + H(+)
Not found in this genome: GlnA (COG0174)

Pathway or system: Glutamine biosynthesis.
